Organism: Saccharospirillum mangrovi HK-33, genome GCF_003367315.1 (Gammaproteobacteria); 6 of 8 orthologous groups of one pathway present.

- CysN, Sulfate adenylyltransferase large subunit (COG2895; EC 2.7.7.4): DW349_RS05290 (WP_108125908.1, 539 aa)
- CysC, Adenylylsulfate kinase (COG0529; EC 2.7.1.25): DW349_RS10365 (WP_108125547.1, 207 aa)
- CysH, Phosphoadenylyl sulfate (PAPS) reductase (COG0175; EC 1.8.4.8): DW349_RS05295 (WP_108125907.1, 302 aa), DW349_RS08385 (WP_108124392.1, 240 aa), DW349_RS16760 (WP_108124331.1, 506 aa)
- CysI, Sulfite reductase beta subunit (hemoprotein) (COG0155; EC 1.8.1.2): DW349_RS08460 (WP_108127636.1, 553 aa)
- CysE, Serine acetyltransferase (COG1045; EC 2.3.1.30): DW349_RS12235 (WP_108125051.1, 262 aa)
- CysK, Cysteine synthase (COG0031; EC 2.5.1.47): DW349_RS05045 (WP_108125953.1, 297 aa)
Not found in this genome: MET3 (COG2046), CysJ (COG0369)

Pathway or system: Cysteine biosynthesis.
